LOC104236767 targets (part 4 of 4)
Nicotiana sylvestris, PlantRegMap

Genes with the motif in their promoter, continued:
LOC104240677, LOC104240679, LOC104240682, LOC104240695, LOC104240697, LOC104240698, LOC104240702, LOC104240703, LOC104240705, LOC104240714, LOC104240720, LOC104240723, LOC104240740, LOC104240744, LOC104240748, LOC104240754, LOC104240760, LOC104240765, LOC104240766, LOC104240768, LOC104240780, LOC104240781, LOC104240782, LOC104240785, LOC104240786,
LOC104240787, LOC104240796, LOC104240800, LOC104240806, LOC104240810, LOC104240813, LOC104240819, LOC104240822, LOC104240829, LOC104240830, LOC104240834, LOC104240838, LOC104240842, LOC104240846, LOC104240848, LOC104240852, LOC104240854, LOC104240861, LOC104240862, LOC104240869, LOC104240870, LOC104240874, LOC104240876, LOC104240879, LOC104240881,
LOC104240886, LOC104240888, LOC104240889, LOC104240891, LOC104240898, LOC104240900, LOC104240903, LOC104240908, LOC104240931, LOC104240936, LOC104240944, LOC104240945, LOC104240948, LOC104240949, LOC104240958, LOC104240959, LOC104240961, LOC104240966, LOC104240967, LOC104240971, LOC104240977, LOC104240984, LOC104240994, LOC104241001, LOC104241002,
LOC104241010, LOC104241022, LOC104241042, LOC104241046, LOC104241052, LOC104241055, LOC104241058, LOC104241060, LOC104241065, LOC104241067, LOC104241072, LOC104241085, LOC104241092, LOC104241103, LOC104241114, LOC104241116, LOC104241117, LOC104241118, LOC104241133, LOC104241136, LOC104241138, LOC104241139, LOC104241144, LOC104241166, LOC104241170,
LOC104241173, LOC104241183, LOC104241187, LOC104241192, LOC104241205, LOC104241221, LOC104241232, LOC104241236, LOC104241237, LOC104241247, LOC104241250, LOC104241261, LOC104241266, LOC104241270, LOC104241276, LOC104241277, LOC104241278, LOC104241279, LOC104241280, LOC104241287, LOC104241290, LOC104241291, LOC104241293, LOC104241296, LOC104241304,
LOC104241309, LOC104241313, LOC104241328, LOC104241336, LOC104241358, LOC104241362, LOC104241372, LOC104241376, LOC104241377, LOC104241406, LOC104241414, LOC104241417, LOC104241418, LOC104241419, LOC104241424, LOC104241425, LOC104241427, LOC104241437, LOC104241439, LOC104241464, LOC104241466, LOC104241467, LOC104241473, LOC104241474, LOC104241477,
LOC104241479, LOC104241496, LOC104241507, LOC104241512, LOC104241513, LOC104241527, LOC104241533, LOC104241556, LOC104241557, LOC104241564, LOC104241574, LOC104241584, LOC104241585, LOC104241591, LOC104241594, LOC104241600, LOC104241606, LOC104241607, LOC104241612, LOC104241620, LOC104241627, LOC104241636, LOC104241642, LOC104241646, LOC104241650,
LOC104241653, LOC104241656, LOC104241658, LOC104241660, LOC104241667, LOC104241679, LOC104241680, LOC104241693, LOC104241694, LOC104241702, LOC104241704, LOC104241714, LOC104241720, LOC104241721, LOC104241722, LOC104241723, LOC104241725, LOC104241727, LOC104241746, LOC104241756, LOC104241763, LOC104241769, LOC104241770, LOC104241771, LOC104241779,
LOC104241783, LOC104241785, LOC104241789, LOC104241794, LOC104241798, LOC104241799, LOC104241802, LOC104241803, LOC104241804, LOC104241809, LOC104241819, LOC104241820, LOC104241829, LOC104241835, LOC104241838, LOC104241842, LOC104241845, LOC104241846, LOC104241848, LOC104241853, LOC104241868, LOC104241876, LOC104241885, LOC104241886, LOC104241893,
LOC104241894, LOC104241896, LOC104241908, LOC104241909, LOC104241910, LOC104241914, LOC104241923, LOC104241925, LOC104241931, LOC104241932, LOC104241936, LOC104241939, LOC104241941, LOC104241951, LOC104241957, LOC104241959, LOC104241967, LOC104241976, LOC104241978, LOC104241985, LOC104241988, LOC104241991, LOC104241993, LOC104241996, LOC104241999,
LOC104242002, LOC104242004, LOC104242008, LOC104242010, LOC104242011, LOC104242012, LOC104242018, LOC104242021, LOC104242046, LOC104242053, LOC104242055, LOC104242056, LOC104242064, LOC104242079, LOC104242080, LOC104242083, LOC104242089, LOC104242090, LOC104242096, LOC104242099, LOC104242115, LOC104242116, LOC104242125, LOC104242130, LOC104242132,
LOC104242136, LOC104242139, LOC104242149, LOC104242159, LOC104242165, LOC104242173, LOC104242178, LOC104242183, LOC104242184, LOC104242188, LOC104242189, LOC104242195, LOC104242204, LOC104242206, LOC104242210, LOC104242214, LOC104242215, LOC104242221, LOC104242225, LOC104242231, LOC104242232, LOC104242234, LOC104242237, LOC104242244, LOC104242251,
LOC104242254, LOC104242258, LOC104242259, LOC104242264, LOC104242271, LOC104242273, LOC104242274, LOC104242277, LOC104242279, LOC104242282, LOC104242288, LOC104242300, LOC104242301, LOC104242302, LOC104242305, LOC104242311, LOC104242312, LOC104242316, LOC104242317, LOC104242322, LOC104242328, LOC104242329, LOC104242337, LOC104242342, LOC104242345,
LOC104242347, LOC104242354, LOC104242359, LOC104242366, LOC104242367, LOC104242370, LOC104242375, LOC104242379, LOC104242383, LOC104242394, LOC104242396, LOC104242397, LOC104242402, LOC104242409, LOC104242412, LOC104242415, LOC104242416, LOC104242422, LOC104242423, LOC104242425, LOC104242429, LOC104242430, LOC104242439, LOC104242443, LOC104242451,
LOC104242452, LOC104242454, LOC104242457, LOC104242466, LOC104242472, LOC104242473, LOC104242479, LOC104242481, LOC104242483, LOC104242487, LOC104242488, LOC104242496, LOC104242505, LOC104242506, LOC104242507, LOC104242512, LOC104242513, LOC104242522, LOC104242530, LOC104242532, LOC104242536, LOC104242537, LOC104242540, LOC104242553, LOC104242555,
LOC104242560, LOC104242561, LOC104242564, LOC104242569, LOC104242575, LOC104242603, LOC104242604, LOC104242606, LOC104242607, LOC104242612, LOC104242613, LOC104242619, LOC104242620, LOC104242625, LOC104242627, LOC104242651, LOC104242654, LOC104242676, LOC104242679, LOC104242680, LOC104242685, LOC104242688, LOC104242689, LOC104242691, LOC104242693,
LOC104242707, LOC104242714, LOC104242716, LOC104242731, LOC104242736, LOC104242751, LOC104242754, LOC104242766, LOC104242769, LOC104242801, LOC104242805, LOC104242812, LOC104242817, LOC104242823, LOC104242831, LOC104242843, LOC104242844, LOC104242845, LOC104242846, LOC104242852, LOC104242854, LOC104242859, LOC104242872, LOC104242873, LOC104242874,
LOC104242879, LOC104242898, LOC104242902, LOC104242905, LOC104242909, LOC104242925, LOC104242927, LOC104242931, LOC104242932, LOC104242933, LOC104242936, LOC104242960, LOC104242961, LOC104242964, LOC104242970, LOC104242975, LOC104242976, LOC104242978, LOC104242993, LOC104243000, LOC104243003, LOC104243012, LOC104243013, LOC104243025, LOC104243026,
LOC104243030, LOC104243043, LOC104243045, LOC104243053, LOC104243062, LOC104243070, LOC104243071, LOC104243079, LOC104243096, LOC104243099, LOC104243100, LOC104243101, LOC104243105, LOC104243107, LOC104243108, LOC104243109, LOC104243125, LOC104243126, LOC104243130, LOC104243135, LOC104243137, LOC104243140, LOC104243149, LOC104243150, LOC104243152,
LOC104243156, LOC104243158, LOC104243164, LOC104243176, LOC104243177, LOC104243178, LOC104243182, LOC104243207, LOC104243213, LOC104243214, LOC104243215, LOC104243216, LOC104243225, LOC104243227, LOC104243228, LOC104243230, LOC104243241, LOC104243242, LOC104243243, LOC104243244, LOC104243249, LOC104243253, LOC104243263, LOC104243269, LOC104243280,
LOC104243298, LOC104243304, LOC104243305, LOC104243309, LOC104243318, LOC104243333, LOC104243341, LOC104243343, LOC104243350, LOC104243367, LOC104243370, LOC104243372, LOC104243385, LOC104243386, LOC104243388, LOC104243393, LOC104243394, LOC104243400, LOC104243401, LOC104243403, LOC104243408, LOC104243416, LOC104243418, LOC104243427, LOC104243430,
LOC104243433, LOC104243440, LOC104243445, LOC104243447, LOC104243454, LOC104243457, LOC104243462, LOC104243464, LOC104243467, LOC104243468, LOC104243482, LOC104243485, LOC104243488, LOC104243492, LOC104243496, LOC104243500, LOC104243502, LOC104243503, LOC104243512, LOC104243514, LOC104243518, LOC104243519, LOC104243521, LOC104243527, LOC104243535,
LOC104243536, LOC104243537, LOC104243538, LOC104243547, LOC104243552, LOC104243561, LOC104243564, LOC104243578, LOC104243582, LOC104243585, LOC104243586, LOC104243597, LOC104243609, LOC104243610, LOC104243612, LOC104243632, LOC104243646, LOC104243651, LOC104243652, LOC104243665, LOC104243679, LOC104243680, LOC104243682, LOC104243683, LOC104243690,
LOC104243696, LOC104243700, LOC104243703, LOC104243704, LOC104243706, LOC104243714, LOC104243718, LOC104243724, LOC104243726, LOC104243728, LOC104243738, LOC104243742, LOC104243744, LOC104243746, LOC104243749, LOC104243750, LOC104243754, LOC104243757, LOC104243759, LOC104243771, LOC104243772, LOC104243777, LOC104243779, LOC104243780, LOC104243781,
LOC104243786, LOC104243787, LOC104243788, LOC104243789, LOC104243790, LOC104243809, LOC104243811, LOC104243814, LOC104243818, LOC104243821, LOC104243826, LOC104243832, LOC104243833, LOC104243834, LOC104243835, LOC104243844, LOC104243846, LOC104243851, LOC104243853, LOC104243854, LOC104243863, LOC104243868, LOC104243871, LOC104243881, LOC104243883,
LOC104243885, LOC104243887, LOC104243893, LOC104243902, LOC104243907, LOC104243908, LOC104243914, LOC104243924, LOC104243931, LOC104243941, LOC104243955, LOC104243958, LOC104243959, LOC104243961, LOC104243966, LOC104243967, LOC104243968, LOC104243969, LOC104243972, LOC104243973, LOC104243975, LOC104243982, LOC104243983, LOC104243984, LOC104243990,
LOC104243996, LOC104243998, LOC104244002, LOC104244005, LOC104244011, LOC104244045, LOC104244048, LOC104244050, LOC104244075, LOC104244077, LOC104244079, LOC104244080, LOC104244085, LOC104244086, LOC104244088, LOC104244092, LOC104244097, LOC104244098, LOC104244099, LOC104244101, LOC104244105, LOC104244109, LOC104244122, LOC104244134, LOC104244136,
LOC104244140, LOC104244148, LOC104244160, LOC104244166, LOC104244175, LOC104244176, LOC104244188, LOC104244194, LOC104244196, LOC104244198, LOC104244201, LOC104244202, LOC104244207, LOC104244211, LOC104244216, LOC104244218, LOC104244223, LOC104244227, LOC104244230, LOC104244238, LOC104244239, LOC104244242, LOC104244254, LOC104244264, LOC104244267,
LOC104244270, LOC104244274, LOC104244280, LOC104244282, LOC104244287, LOC104244291, LOC104244301, LOC104244307, LOC104244315, LOC104244330, LOC104244333, LOC104244341, LOC104244345, LOC104244348, LOC104244362, LOC104244373, LOC104244376, LOC104244393, LOC104244394, LOC104244395, LOC104244410, LOC104244411, LOC104244412, LOC104244414, LOC104244417,
LOC104244418, LOC104244420, LOC104244426, LOC104244432, LOC104244440, LOC104244443, LOC104244444, LOC104244452, LOC104244458, LOC104244459, LOC104244462, LOC104244465, LOC104244467, LOC104244469, LOC104244471, LOC104244476, LOC104244482, LOC104244483, LOC104244485, LOC104244492, LOC104244495, LOC104244497, LOC104244498, LOC104244502, LOC104244505,
LOC104244507, LOC104244508, LOC104244509, LOC104244514, LOC104244519, LOC104244524, LOC104244525, LOC104244535, LOC104244547, LOC104244550, LOC104244557, LOC104244565, LOC104244570, LOC104244573, LOC104244574, LOC104244579, LOC104244581, LOC104244586, LOC104244588, LOC104244590, LOC104244604, LOC104244617, LOC104244618, LOC104244619, LOC104244625,
LOC104244626, LOC104244633, LOC104244639, LOC104244642, LOC104244645, LOC104244647, LOC104244648, LOC104244650, LOC104244652, LOC104244653, LOC104244661, LOC104244669, LOC104244676, LOC104244680, LOC104244700, LOC104244704, LOC104244724, LOC104244732, LOC104244733, LOC104244734, LOC104244737, LOC104244738, LOC104244742, LOC104244748, LOC104244755,
LOC104244765, LOC104244766, LOC104244769, LOC104244772, LOC104244781, LOC104244784, LOC104244787, LOC104244797, LOC104244809, LOC104244823, LOC104244828, LOC104244830, LOC104244832, LOC104244837, LOC104244839, LOC104244840, LOC104244843, LOC104244848, LOC104244851, LOC104244852, LOC104244853, LOC104244875, LOC104244878, LOC104244881, LOC104244885,
LOC104244888, LOC104244890, LOC104244894, LOC104244897, LOC104244907, LOC104244921, LOC104244922, LOC104244925, LOC104244927, LOC104244928, LOC104244930, LOC104244931, LOC104244932, LOC104244939, LOC104244943, LOC104244956, LOC104244958, LOC104244960, LOC104244962, LOC104244968, LOC104244977, LOC104244978, LOC104244986, LOC104244995, LOC104245013,
LOC104245019, LOC104245020, LOC104245025, LOC104245026, LOC104245032, LOC104245041, LOC104245052, LOC104245058, LOC104245060, LOC104245072, LOC104245073, LOC104245081, LOC104245083, LOC104245089, LOC104245094, LOC104245095, LOC104245108, LOC104245122, LOC104245130, LOC104245134, LOC104245139, LOC104245143, LOC104245145, LOC104245153, LOC104245165,
LOC104245167, LOC104245182, LOC104245183, LOC104245192, LOC104245196, LOC104245201, LOC104245208, LOC104245210, LOC104245215, LOC104245217, LOC104245223, LOC104245228, LOC104245232, LOC104245235, LOC104245243, LOC104245252, LOC104245253, LOC104245258, LOC104245283, LOC104245288, LOC104245295, LOC104245298, LOC104245303, LOC104245308, LOC104245309,
LOC104245315, LOC104245318, LOC104245319, LOC104245324, LOC104245330, LOC104245331, LOC104245339, LOC104245342, LOC104245344, LOC104245353, LOC104245361, LOC104245373, LOC104245377, LOC104245382, LOC104245400, LOC104245404, LOC104245405, LOC104245406, LOC104245415, LOC104245417, LOC104245420, LOC104245424, LOC104245428, LOC104245430, LOC104245435,
LOC104245436, LOC104245458, LOC104245466, LOC104245467, LOC104245471, LOC104245479, LOC104245480, LOC104245484, LOC104245497, LOC104245506, LOC104245513, LOC104245520, LOC104245540, LOC104245541, LOC104245548, LOC104245553, LOC104245559, LOC104245569, LOC104245575, LOC104245582, LOC104245585, LOC104245591, LOC104245611, LOC104245615, LOC104245623,
LOC104245632, LOC104245640, LOC104245644, LOC104245657, LOC104245662, LOC104245670, LOC104245673, LOC104245681, LOC104245702, LOC104245706, LOC104245720, LOC104245731, LOC104245750, LOC104245758, LOC104245759, LOC104245763, LOC104245764, LOC104245769, LOC104245772, LOC104245783, LOC104245789, LOC104245790, LOC104245793, LOC104245795, LOC104245797,
LOC104245813, LOC104245814, LOC104245815, LOC104245827, LOC104245832, LOC104245839, LOC104245851, LOC104245852, LOC104245854, LOC104245855, LOC104245859, LOC104245861, LOC104245862, LOC104245868, LOC104245870, LOC104245872, LOC104245877, LOC104245882, LOC104245884, LOC104245886, LOC104245887, LOC104245888, LOC104245891, LOC104245894, LOC104245908,
LOC104245927, LOC104245928, LOC104245929, LOC104245933, LOC104245935, LOC104245956, LOC104245961, LOC104245990, LOC104245993, LOC104245999, LOC104246000, LOC104246047, LOC104246053, LOC104246054, LOC104246058, LOC104246062, LOC104246067, LOC104246069, LOC104246070, LOC104246075, LOC104246079, LOC104246081, LOC104246086, LOC104246088, LOC104246091,
LOC104246092, LOC104246095, LOC104246104, LOC104246105, LOC104246106, LOC104246110, LOC104246114, LOC104246118, LOC104246120, LOC104246134, LOC104246138, LOC104246141, LOC104246143, LOC104246151, LOC104246152, LOC104246158, LOC104246169, LOC104246170, LOC104246188, LOC104246191, LOC104246193, LOC104246195, LOC104246201, LOC104246228, LOC104246234,
LOC104246242, LOC104246244, LOC104246245, LOC104246248, LOC104246250, LOC104246252, LOC104246253, LOC104246256, LOC104246275, LOC104246277, LOC104246286, LOC104246287, LOC104246288, LOC104246298, LOC104246301, LOC104246320, LOC104246324, LOC104246325, LOC104246333, LOC104246337, LOC104246345, LOC104246359, LOC104246363, LOC104246372, LOC104246378,
LOC104246380, LOC104246382, LOC104246386, LOC104246396, LOC104246406, LOC104246412, LOC104246415, LOC104246418, LOC104246421, LOC104246436, LOC104246442, LOC104246454, LOC104246462, LOC104246469, LOC104246470, LOC104246487, LOC104246493, LOC104246496, LOC104246499, LOC104246525, LOC104246526, LOC104246535, LOC104246537, LOC104246549, LOC104246555,
LOC104246556, LOC104246557, LOC104246561, LOC104246563, LOC104246565, LOC104246568, LOC104246573, LOC104246586, LOC104246588, LOC104246592, LOC104246594, LOC104246607, LOC104246613, LOC104246616, LOC104246618, LOC104246622, LOC104246629, LOC104246631, LOC104246632, LOC104246650, LOC104246660, LOC104246668, LOC104246673, LOC104246677, LOC104246685,
LOC104246687, LOC104246689, LOC104246695, LOC104246713, LOC104246715, LOC104246719, LOC104246720, LOC104246723, LOC104246724, LOC104246729, LOC104246733, LOC104246746, LOC104246747, LOC104246748, LOC104246750, LOC104246754, LOC104246766, LOC104246771, LOC104246772, LOC104246773, LOC104246776, LOC104246778, LOC104246786, LOC104246790, LOC104246804,
LOC104246816, LOC104246821, LOC104246840, LOC104246856, LOC104246859, LOC104246860, LOC104246861, LOC104246867, LOC104246871, LOC104246873, LOC104246876, LOC104246879, LOC104246880, LOC104246882, LOC104246888, LOC104246890, LOC104246893, LOC104246895, LOC104246901, LOC104246905, LOC104246908, LOC104246911, LOC104246913, LOC104246917, LOC104246922,
LOC104246926, LOC104246930, LOC104246937, LOC104246938, LOC104246945, LOC104246955, LOC104246958, LOC104246976, LOC104246979, LOC104246980, LOC104246984, LOC104246985, LOC104246994, LOC104247001, LOC104247004, LOC104247007, LOC104247010, LOC104247013, LOC104247017, LOC104247025, LOC104247028, LOC104247029, LOC104247032, LOC104247033, LOC104247034,
LOC104247044, LOC104247046, LOC104247047, LOC104247051, LOC104247053, LOC104247054, LOC104247059, LOC104247073, LOC104247086, LOC104247088, LOC104247093, LOC104247101, LOC104247109, LOC104247116, LOC104247140, LOC104247142, LOC104247150, LOC104247151, LOC104247152, LOC104247154, LOC104247156, LOC104247168, LOC104247194, LOC104247201, LOC104247207,
LOC104247209, LOC104247210, LOC104247214, LOC104247217, LOC104247222, LOC104247224, LOC104247225, LOC104247236, LOC104247245, LOC104247247, LOC104247249, LOC104247253, LOC104247254, LOC104247256, LOC104247257, LOC104247258, LOC104247265, LOC104247276, LOC104247277, LOC104247285, LOC104247286, LOC104247297, LOC104247298, LOC104247309, LOC104247310,
LOC104247314, LOC104247317, LOC104247330, LOC104247336, LOC104247341, LOC104247346, LOC104247353, LOC104247360, LOC104247361, LOC104247367, LOC104247371, LOC104247372, LOC104247376, LOC104247378, LOC104247380, LOC104247381, LOC104247384, LOC104247394, LOC104247395, LOC104247398, LOC104247402, LOC104247404, LOC104247407, LOC104247413, LOC104247415,
LOC104247418, LOC104247430, LOC104247431, LOC104247432, LOC104247434, LOC104247439, LOC104247440, LOC104247442, LOC104247444, LOC104247451, LOC104247455, LOC104247457, LOC104247461, LOC104247463, LOC104247468, LOC104247470, LOC104247472, LOC104247475, LOC104247479, LOC104247496, LOC104247504, LOC104247515, LOC104247518, LOC104247519, LOC104247523,
LOC104247524, LOC104247525, LOC104247527, LOC104247542, LOC104247548, LOC104247552, LOC104247568, LOC104247571, LOC104247581, LOC104247592, LOC104247607, LOC104247608, LOC104247610, LOC104247612, LOC104247620, LOC104247622, LOC104247629, LOC104247633, LOC104247635, LOC104247645, LOC104247669, LOC104247673, LOC104247680, LOC104247691, LOC104247692,
LOC104247694, LOC104247709, LOC104247710, LOC104247714, LOC104247719, LOC104247723, LOC104247734, LOC104247735, LOC104247736, LOC104247743, LOC104247747, LOC104247756, LOC104247760, LOC104247761, LOC104247769, LOC104247780, LOC104247787, LOC104247795, LOC104247802, LOC104247810, LOC104247812, LOC104247818, LOC104247820, LOC104247823, LOC104247830,
LOC104247833, LOC104247834, LOC104247851, LOC104247857, LOC104247858, LOC104247859, LOC104247862, LOC104247863, LOC104247865, LOC104247878, LOC104247886, LOC104247888, LOC104247889, LOC104247891, LOC104247898, LOC104247901, LOC104247903, LOC104247911, LOC104247921, LOC104247924, LOC104247925, LOC104247926, LOC104247932, LOC104247933, LOC104247950,
LOC104247977, LOC104247981, LOC104247984, LOC104247987, LOC104247988, LOC104247989, LOC104247992, LOC104247993, LOC104247996, LOC104248003, LOC104248017, LOC104248019, LOC104248030, LOC104248031, LOC104248032, LOC104248039, LOC104248043, LOC104248052, LOC104248054, LOC104248059, LOC104248061, LOC104248068, LOC104248070, LOC104248078, LOC104248083,
LOC104248084, LOC104248091, LOC104248094, LOC104248097, LOC104248098, LOC104248099, LOC104248118, LOC104248119, LOC104248122, LOC104248126, LOC104248130, LOC104248136, LOC104248139, LOC104248141, LOC104248149, LOC104248154, LOC104248155, LOC104248164, LOC104248172, LOC104248176, LOC104248180, LOC104248195, LOC104248198, LOC104248205, LOC104248218,
LOC104248224, LOC104248236, LOC104248242, LOC104248245, LOC104248248, LOC104248261, LOC104248266, LOC104248274, LOC104248279, LOC104248281, LOC104248286, LOC104248289, LOC104248293, LOC104248308, LOC104248311, LOC104248319, LOC104248320, LOC104248324, LOC104248325, LOC104248326, LOC104248329, LOC104248331, LOC104248333, LOC104248337, LOC104248340,
LOC104248349, LOC104248350, LOC104248352, LOC104248358, LOC104248361, LOC104248371, LOC104248376, LOC104248377, LOC104248381, LOC104248383, LOC104248387, LOC104248392, LOC104248394, LOC104248404, LOC104248409, LOC104248412, LOC104248423, LOC104248440, LOC104248443, LOC104248444, LOC104248457, LOC104248460, LOC104248462, LOC104248468, LOC104248470,
LOC104248473, LOC104248475, LOC104248476, LOC104248477, LOC104248484, LOC104248489, LOC104248501, LOC104248502, LOC104248506, LOC104248510, LOC104248520, LOC104248526, LOC104248530, LOC104248539, LOC104248547, LOC104248548, LOC104248556, LOC104248559, LOC104248564, LOC104248565, LOC104248568, LOC104248569, LOC104248572, LOC104248573, LOC104248574,
LOC104248588, LOC104248595, LOC104248597, LOC104248606, LOC104248609, LOC104248639, LOC104248656, LOC104248663, LOC104248681, LOC104248684, LOC104248693, LOC104248695, LOC104248697, LOC104248711, LOC104248718, LOC104248722, LOC104248729, LOC104248742, LOC104248745, LOC104248747, LOC104248752, LOC104248759, LOC104248763, LOC104248768, LOC104248771,
LOC104248776, LOC104248778, LOC104248784, LOC104248792, LOC104248793, LOC104248794, LOC104248798, LOC104248799, LOC104248800, LOC104248801, LOC104248818, LOC104248825, LOC104248828, LOC104248829, LOC104248837, LOC104248838, LOC104248843, LOC104248859, LOC104248862, LOC104248863, LOC104248864, LOC104248865, LOC104248868, LOC104248870, LOC104248871,
LOC104248881, LOC104248918, LOC104248926, LOC104248937, LOC104248939, LOC104248943, LOC104248946, LOC104248954, LOC104248959, LOC104248960, LOC104248965, LOC104248973, LOC104248974, LOC104248980, LOC104248985, LOC104248989, LOC104248998, LOC104249006, LOC104249009, LOC104249012, LOC104249022, LOC104249024, LOC104249038, LOC104249040, LOC104249043,
LOC104249046, LOC104249048, LOC104249052, LOC104249054, LOC104249056, LOC104249058, LOC104249061, LOC104249063, LOC104249068, LOC104249070, LOC104249074, LOC104249084, LOC104249088, LOC104249091, LOC104249104, LOC104249107, LOC104249119, LOC104249127, LOC104249129, LOC104249133, LOC104249135, LOC104249136, LOC104249142, LOC104249148, LOC104249150,
LOC104249155, LOC104249158, LOC104249161, LOC104249164, LOC104249180, LOC104249181, LOC104249206, LOC104249212, LOC104249214, LOC104249216, LOC104249228, LOC104249236, LOC104249237, LOC104249244, LOC104249247, LOC104249248, LOC104249250, LOC104249254, LOC104249257, LOC104249264, LOC104249268, LOC104249271, LOC104249282, LOC104249284, LOC104249285,
LOC104249288, LOC104249291, LOC104249294, LOC104249296, LOC104249300, LOC104249318, LOC104249329, LOC104249332, LOC104249333, LOC104249364, LOC104249375, LOC104249377, LOC104249384, LOC104249387, LOC104249388, LOC104249399, LOC104249401, LOC104249402, LOC104249409, LOC104249412, LOC104249413, LOC104249415, LOC104249416, LOC104249419, LOC104249425,
LOC104249428, LOC104249430, LOC104249432, LOC104249436, LOC104249440, LOC104249443, LOC104249444, LOC104249460, LOC104249462, LOC104249465, LOC104249469, LOC104249472, LOC104249476, LOC104249478, LOC104249485, LOC104249499, LOC104249500, LOC104249503, LOC104249508, LOC104249511, LOC104249516, LOC104249518, LOC104249522, LOC104249532, LOC104249533,
LOC104249538, LOC104249544, LOC104249554, LOC104249560, LOC104249563, LOC104249566, LOC104249575, LOC104249576, LOC104249577, LOC104249585, LOC104249588, LOC104249589, LOC104249603, LOC104249614, LOC104249625, LOC104249635, LOC104249637, LOC104249641, LOC104249652, LOC104249656, LOC104249657, LOC104249659, LOC104249660, LOC104249666, LOC104249672,
LOC104249675, LOC104249678, LOC104249679, LOC104249686, LOC104249688, LOC104249701, LOC104249708, LOC104249718, LOC104249724, LOC104249726, LOC104249727, LOC104249734, LOC104249739, LOC104249743, LOC104249753, LOC104249754, LOC104249755, LOC104249758, LOC104249760, LOC104249763, LOC104249775, LOC104249793, LOC104249794, LOC104249799, LOC104249803,
LOC104249811, LOC104249814, LOC104249816, LOC104249822, LOC104249827, LOC104249830, LOC104249832, LOC104249840, LOC104249844, LOC104249847, LOC104249855, LOC104249857, LOC104249865, LOC104249870, LOC104249886, LOC104249888, LOC104249891, LOC104249893, LOC104249901, LOC104249902, LOC104249903, LOC104249914, LOC104249916, LOC104249919, LOC104249927,
LOC104249928, LOC104249937, LOC104249946, LOC104249947, LOC104249955, LOC104249956, LOC104249958, LOC104249961, LOC104249962, LOC104249963, LOC104249969, LOC104249979, LOC104249981, LOC104249984, LOC104249997, LOC104250003, LOC104250010, LOC104250016, LOC104250020, LOC104250027, LOC104250032, LOC104250035, LOC104250037, LOC104250039, LOC104250041,
LOC104250045, LOC104250056, LOC104250059, LOC104250068, LOC104250071, LOC104250082, LOC104250092, LOC104250096, LOC104250097, LOC104250103, LOC104250104, LOC104250114, LOC104250121, LOC104250123, LOC104250128, LOC104250132, LOC104250165, LOC104250169, LOC104250174, LOC104250176, LOC104250178, LOC104250179, LOC104250180, LOC104250192, LOC104250193,
LOC104250194, LOC104250195, matK, ndhB, NisyCp008, NisyCp029, psbH, psbI, psbT, psbZ, rpl22, rpl33, rpl36, rpoC1, rps12, rps3, TRNAA-AGC, TRNAA-UGC, TRNAC-GCA, TRNAD-GUC, TRNAE-CUC, TRNAE-UUC, TRNAG-GCC, TRNAG-UCC, TRNAI-AAU,
TRNAI-UAU, TRNAK-CUU, TRNAL-AAG, TRNAL-CAG, TRNAL-UAA, TRNAL-UAG, TRNAM-CAU, TRNAN-GUU, TRNAP-AGG, TRNAP-CGG, TRNAP-UGG, TRNAQ-CUG, TRNAQ-UUG, TRNAR-ACG, TRNAR-CCG, TRNAR-CCU, TRNAR-UCG, TRNAS-AGA, TRNAS-GCU, TRNAS-UGA, TRNASTOP-CUA, TRNAT-AGU, TRNAT-CGU, TRNAT-UGU, TRNAV-AAC,
TRNAW-CCA, TRNAY-GUA, trnH, trnL, trnS, ycf3
